Gut microbiome atlas model msp_1065: Cysteine and methionine metabolism
Organism: unclassified Veillonellaceae (metagenomic species pangenome msp_1065)
26 reactions.
The model file names no subsystems; reactions are grouped by the subsystem or pathway that their identifiers have in BiGG, VMH, KEGG or MetaCyc, so a group may be only a fragment of its pathway.

- Adenosine + Homocysteine → H2O + S-Adenosyl-homocysteine in the cytosol. S-Adenosyl-L-homocysteine hydrolase (EC 3.3.1.1), no gene assigned.
- H2O + S-Adenosyl-homocysteine ⇌ Adenine + S-Ribosylhomocysteine in the cytosol. S-Adenosyl-L-homocysteine homocysteinylribohydrolase (EC 3.2.2.9), no gene assigned.
- Phosphate + H+ + 5-Methylthioadenosine ⇌ Adenine + methylthioribose-1-phosphate in the cytosol. 5'-Methylthioadenosine:orthophosphate (EC 2.4.2.28), no gene assigned.
- methylthioribose-1-phosphate ⇌ methylthioribulose-1-phosphate in the cytosol. 5-Methylthio-5-deoxy-D-ribose-1-phosphate ketol-isomerase (EC 5.3.1.23), no gene assigned.
- methylthioribulose-1-phosphate → H2O + 2,3-diketo5-methylthio-1-phosphopentane in the cytosol. S-Methyl-5-thio-D-ribulose-1-phosphate hydro-lyase (EC 4.2.1.109), no gene assigned.
- L-Serine ⇌ H2O + Dehydroalanine in the cytosol. L-Serine hydro-lyase (deaminating) (EC 4.3.1.17), no gene assigned.
- 5-Methyltetrahydrofolate + Homocysteine → L-Methionine + Tetrahydrofolate in the cytosol. 5-Methyltetrahydrofolate:L-homocysteine S-methyltransferase (EC 2.1.1.13, 2.1.1.14), no gene assigned.
- H2O + ATP + L-Methionine ⇌ Phosphate + PPi + S-Adenosyl-L-methionine in the cytosol. ATP:L-methione S-adenosyltransferase (EC 2.5.1.6), no gene assigned.
- S-Adenosyl-L-methionine + H+ → CO2 + S-Adenosylmethioninamine in the cytosol. S-Adenosyl-L-methionine carboxy-lyase (EC 4.1.1.50), no gene assigned.
- Putrescine + S-Adenosylmethioninamine → H+ + 5-Methylthioadenosine + Spermidine in the cytosol. S-Adenosylmethioninamine:putrescine 3-aminopropyltransferase (EC 2.5.1.16), no gene assigned.
- Spermidine + S-Adenosylmethioninamine → H+ + 5-Methylthioadenosine + Spermine in the cytosol. S-Adenosylmethioninamine:putrescine 3-aminopropyltransferase (EC 2.5.1.16, 2.5.1.22), no gene assigned.
- S-Adenosyl-L-methionine + Homocysteine → S-Adenosyl-homocysteine + L-Methionine + H+ in the cytosol. S-Adenosyl-L-methionine:L-homocysteine S-methyltransferase (EC 2.1.1.10), no gene assigned.
- H2O + L-Methionine ⇌ NH3 + 2-Oxobutyrate + MTTL in the cytosol. L-Methionine methanethiol-lyase (deaminating) (EC 4.4.1.11), no gene assigned.
- L-Glutamate + 4-methylthio 2-oxobutyrate ⇌ 2-Oxoglutarate + L-Methionine in the cytosol. 2-keto-4-methylthiobutyrate transamination (EC 2.6.1.5, 2.6.1.57), no gene assigned.
- 2-Oxoglutarate + L-Cysteine ⇌ L-Glutamate + Mercaptopyruvate in the cytosol. L-Cysteine:2-oxoglutarate aminotransferase (EC 2.6.1.3, 2.6.1.1), no gene assigned.
- 2-Oxoglutarate + L-Cysteate ⇌ L-Glutamate + 3-Sulfopyruvate in the cytosol. L-Cysteate:2-oxoglutarate aminotransferase (EC 2.6.1.1), no gene assigned.
- L-Glutamate + 3-Sulfinopyruvate → 2-Oxoglutarate + 3-Sulfinoalanine in the cytosol. 3-Sulfino-L-alanine:2-oxoglutarate aminotransferase (EC 2.6.1.1), no gene assigned.
- NADH + H+ + Mercaptopyruvate → NAD + 3-Mercaptolactate in the cytosol. 3-Mercaptolactate:NAD+ oxidoreductase (EC 1.1.1.27), no gene assigned.
- S-Adenosyl-L-methionine + DNA cytosine → S-Adenosyl-homocysteine + H+ + DNA 5-methylcytosine in the cytosol. S-Adenosyl-L-methionine:DNA (cytosine-5-)-methyltransferase (EC 2.1.1.37), no gene assigned.
- H2O + L-Cystine ⇌ NH3 + Pyruvate + Thiocysteine in the cytosol. L-Cystine Lysteine-lyase (deaminating) (EC 4.4.1.1, 4.4.1.8), no gene assigned.
- L-Methionine S-oxide + trdrd → H2O + L-Methionine + trdox in the cytosol. L-methionine:oxidized-thioredoxin S-oxidoreductase (EC 1.8.4.13, 1.8.4.14), no gene assigned.
- H2O + L-Cysteate → NH3 + Pyruvate + Sulfite in the cytosol. L-cysteate bisulfite-lyase (deaminating) (EC 4.4.1.25), no gene assigned.
- H2O + L-Cysteine → NH3 + Pyruvate + H2S in the cytosol. L-Cysteine L-homocysteine-lyase (deaminating) (EC 4.1.99.1, 4.4.1.1, 4.4.1.8), no gene assigned.
- H2S + O-Acetyl-L-serine → Acetate + H+ + L-Cysteine in the cytosol. O3-Acetyl-L-serine acetate-lyase (adding hydrogen sulfide) (EC 2.5.1.47, 2.5.1.65, 4.2.99.8), no gene assigned.
- L-Cysteine + O-Acetyl-L-homoserine ⇌ Acetate + Cystathionine in the cytosol. O-Acetyl-L-homoserine succinate-lyase (adding cysteine) (EC 2.5.1.49, 4.2.99.9), no gene assigned.
- O2 + L-Cysteine → H+ + 3-Sulfinoalanine in the cytosol. L-Cysteine:oxygen oxidoreductase (EC 1.13.11.20), no gene assigned.